Protein homeostasis > proteolysis > serine-type peptidase activities > chloroplast Clp-type protease complex > proteolytic core component ClpP1/3-6
Ananas comosus, MapMan bin assignment (PLAZA 5.0)

Identifier: 19.4.2.9.1
Parent bin: Protein homeostasis > proteolysis > serine-type peptidase activities > chloroplast Clp-type protease complex

Genes assigned to this bin (5):
Aco003390, LOC109714013, LOC109715601, LOC109722532, LOC109723700
